Organism: Spizella passerina. Proteins placed by automatic annotation (unreviewed entries).

Sub-pathway: FMN from riboflavin (ATP route)
Step 1 of 1: riboflavin kinase (EC 2.7.1.26). Genes: Rfk (SPIPAS_R06475, A0A852JVZ9)
  riboflavin + ATP = FMN + ADP + H(+) [RHEA:14357]

Pathway: FMN biosynthesis (cofactor biosynthesis) in Spizella passerina.
